Organism: Companilactobacillus alimentarius DSM 20249. Proteins placed by automatic annotation (unreviewed entries).

Member: maltose epimerase (EC 5.1.3.21). Genes: LA20249_02230 (A0A2K9HFD8)
  alpha-maltose = beta-maltose [RHEA:21228]

Pathway: hexose metabolism (carbohydrate metabolism) in Companilactobacillus alimentarius DSM 20249.
